NO/cGMP/PKG mediated neuroprotection
Organism: Mus musculus. WikiPathways WP4008.
This pathway was inferred from Homo sapiens pathway WP4008.gpml (WP4008_r140399) with a 96.0% conversion rate.
Classified as: neuron; signaling pathway; endothelial cell; neural cell; microglial cell; signaling pathway involving second messengers; dementia

NO/cGMP/PKG mediated Neuroprotection.

Proteins on this pathway have targeted assays available via the CPTAC Assay Portal.

How the pathway is wired (the order is not curated; it follows the arrows of the diagram):
1. Calmodulin (Ca²⁺:Calm1 complex) stimulates Nos3 [endothelial cell]
2. L-Arginine [microglia] + O₂ [microglia] + NADPH [microglia] + TBH [microglia] => L-Citrulline [microglia] + NADP [microglia] + NO [microglia] (catalysed by Nos2 [microglia])
3. L-Arginine [endothelial cell] + O₂ [endothelial cell] + TBH [endothelial cell] + NADPH [endothelial cell] => L-Citrulline [endothelial cell] + NADP [endothelial cell] + NO [endothelial cell] (catalysed by Nos3 [endothelial cell])
4. NO [microglia] -> NO [neuron]
5. NO [neuron] stimulates sGC (GUCY1B2:Gucy1a2:Gucy1a1:Gucy1b1 complex)
6. NO [endothelial cell] -> NO [neuron]
7. Natriuretric Peptides (Nppa:Nppb complex) stimulates Npr1 [neuron]
8. Il1b stimulates Nos2 [microglia]
9. Tnf stimulates Nos2 [microglia]
10. L-Glutamate -> NR2 Subunits; NR1 Interacting Proteins; NMDAR: Ligand Complex; NMDA Receptor; NR1 Subunit; CAMK II; NR2 Interacting Proteins (Grin2d:2xActn2:Grin2b:Camk2g:Akap9:Camk2b:Nefl:Grin2a:Camk2a:CAMK2D:Grin2c:Grin1:Mg²⁺:2xDlg4 complex)
11. Ifng stimulates Nos2 [microglia]
12. LPS stimulates Nos2 [microglia]
13. Small solubles -> Small solubles (catalysed by A Subunits; CNG Cation Channels; B Subunits (Cngb1:Cnga3:Cnga2:Cnga1:Cngb3:Cnga4 complex))
14. Small solubles -> Cell depolarization [neuron]
15. Ca²⁺ -> Calmodulin (Ca²⁺:Calm1 complex) (catalysed by NR2 Subunits; NR1 Interacting Proteins; NMDAR: Ligand Complex; NMDA Receptor; NR1 Subunit; CAMK II; NR2 Interacting Proteins (Grin2d:2xActn2:Grin2b:Camk2g:Akap9:Camk2b:Nefl:Grin2a:Camk2a:CAMK2D:Grin2c:Grin1:Mg²⁺:2xDlg4 complex))
16. Calmodulin (Ca²⁺:Calm1 complex) => Nos1 [neuron]
17. cAMP [neuron] => AMP [neuron] (catalysed by Pde3a [neuron], Pde2a [neuron])
18. GTP [neuron] => cGMP [neuron] (catalysed by sGC (GUCY1B2:Gucy1a2:Gucy1a1:Gucy1b1 complex), Npr1 [neuron])
19. cGMP [neuron] stimulates A Subunits; CNG Cation Channels; B Subunits (Cngb1:Cnga3:Cnga2:Cnga1:Cngb3:Cnga4 complex)
20. cGMP [neuron] stimulates Pde2a [neuron]
21. cGMP [neuron] -| Pde3a [neuron]
22. cGMP [neuron] stimulates Prkg2 [neuron]
23. Prkg2 [neuron] -| Bad [neuron]
24. Prkg2 [neuron] -| Nfkbia [neuron]
25. Prkg2 [neuron] stimulates Creb1 [neuron]
26. Bad [neuron] -| Xiap [nucleus]
27. Xiap [nucleus] drives transcription or translation of Xiap [nucleus]
28. Xiap [nucleus] -| [Caspase cascade] [neuron]
29. [Caspase cascade] [neuron] stimulates [Apoptosis] [neuron]
30. Nfkbia [neuron] -| NF-kB (Nfkb1:Rela complex)
31. NF-kB (Nfkb1:Rela complex) stimulates Xiap [nucleus]
32. NF-kB (Nfkb1:Rela complex) stimulates Bcl2 [nucleus]
33. Bcl2 [nucleus] -| Mitochondrial Permeability TransitionPore (Tspo:Ppid complex)
34. Bcl2 [nucleus] drives transcription or translation of Bcl2 [nucleus]
35. Creb1 [neuron] stimulates Bcl2 [nucleus]
36. NO [neuron] -> NO [neuron]
37. L-Arginine [neuron] + O₂ [neuron] + TBH [neuron] + NADPH [neuron] => L-Citrulline [neuron] + NADP [neuron] + NO [neuron] (catalysed by Nos1 [neuron])
38. Small Solubles -> Small solubles (catalysed by Mitochondrial Permeability TransitionPore (Tspo:Ppid complex))
39. Small solubles -> Mitochondrial depolarization [mitochondrion]
40. Cycs [mitochondrion] -> Cycs [neuron] (inhibited by Bcl2 [nucleus])
41. Cycs [neuron] stimulates Casp9 [neuron]
42. Casp9 [neuron] stimulates [Caspase cascade] [neuron]

Also drawn, without a connecting line: Ca²⁺; K⁺; Ca²⁺ [neuron]; K⁺ [neuron]; Ca²⁺ [mitochondrion]; K⁺ [mitochondrion]

Members (47): Tspo, Grin2d, Actn2, Cngb1, Gucy1b2, Xiap, Pde3a, Cnga3, Grin2b, Cnga2, Camk2g, Il1b, Gucy1a2, Gucy1a1, Nos3, Cnga1, Npr1, Nfkb1, Cngb3, Akap9, Casp9, Bcl2, Nos1, Gucy1b1, Camk2b, Nppa, Nefl, Pde2a, Grin2a, Calm1, Camk2a, Cycs, Camk2d, Ppid, Tnf, Grin2c, Prkg2, Grin1, Cnga4, Nfkbia, Ifng, Rela, Creb1, Nppb, Dlg4, Nos2, Bad

Compounds: Ca²⁺, NADP, O₂, GTP, L-Arginine, K⁺, L-Citrulline, NO, L-Glutamate, NADPH, cGMP, TBH, AMP, Mg²⁺, LPS, cAMP

Linked pathways: Caspase cascade; Apoptosis
Diagram labels: Endothelial cell; Microglia; Neuron; Mitochondrion; Nucleus
Notes on components:
- [Caspase cascade]: See https://www.abeomics.com/caspase-cascade as example for PW model